A KEGG organism pathway
Organism: Shewanella alkalitolerans (Prokaryotes > Bacteria > other Gammaproteobacteria > Shewanella)
The steps and any description are KEGG's general ones. This genome's genes are matched to them by orthology.

[Genes]
mfd (K0J45_08280): transcription-repair coupling factor [K03723; EC 5.6.2.4]
uvrA (K0J45_02695): excinuclease ABC subunit UvrA [K03701]
uvrB (K0J45_10545): excinuclease ABC subunit UvrB [K03702]
uvrC (K0J45_09230): excinuclease ABC subunit UvrC [K03703]
uvrD (K0J45_17335): DNA helicase II [K03657; EC 5.6.2.4]
polA (K0J45_19030): DNA polymerase I [K02335; EC 2.7.7.7]
ligA (K0J45_12240): NAD-dependent DNA ligase LigA [K01972; EC 6.5.1.2]

The pathway described above: Nucleotide excision repair - Shewanella alkalitolerans
KEGG pathway shns03420
Class: Genetic Information Processing > Replication and repair
